A KEGG organism pathway
Organism: Hydrogenovibrio thermophilus (Prokaryotes > Bacteria > other Gammaproteobacteria > Hydrogenovibrio)
Genes are placed on KEGG's reference pathway by orthology. The organism may not use every step.

[Reaction sequence 1]
1) Pyruvate => (S)-2-Acetolactate. (S)-2-Acetolactate + CO2 <=> 2 Pyruvate (R00226, EC 2.2.1.6). Catalysed by acetolactate synthase I/II/III large subunit: EPV75_00435, EPV75_03835, EPV75_11285; acetolactate synthase I/III small subunit: ilvN (EPV75_03840).
2) (S)-2-Acetolactate <=> 3-Hydroxy-3-methyl-2-oxobutanoic acid (R05071, EC 1.1.1.86). Catalysed by ketol-acid reductoisomerase: ilvC (EPV75_03845).
3) 3-Hydroxy-3-methyl-2-oxobutanoic acid <=> (R)-2,3-Dihydroxy-3-methylbutanoate. (R)-2,3-Dihydroxy-3-methylbutanoate + NADP+ <=> 3-Hydroxy-3-methyl-2-oxobutanoic acid + NADPH + H+ (R04440, EC 1.1.1.86). Catalysed by ketol-acid reductoisomerase: ilvC.
* Alternative to steps 2-3: (S)-2-Acetolactate => (R)-2,3-Dihydroxy-3-methylbutanoate. (R)-2,3-Dihydroxy-3-methylbutanoate + NADP+ <=> (S)-2-Acetolactate + NADPH + H+ (R04439, EC 1.1.1.86). Catalysed by ketol-acid reductoisomerase: ilvC.
4) (R)-2,3-Dihydroxy-3-methylbutanoate => 3-Methyl-2-oxobutanoic acid. (R)-2,3-Dihydroxy-3-methylbutanoate <=> 3-Methyl-2-oxobutanoic acid + H2O (R04441, EC 4.2.1.9). Catalysed by dihydroxy-acid dehydratase: EPV75_03645.
5) 3-Methyl-2-oxobutanoic acid => L-Valine. L-Valine + 2-Oxoglutarate <=> 3-Methyl-2-oxobutanoic acid + L-Glutamate (R01214, EC 2.6.1.42). Catalysed by branched-chain amino acid aminotransferase: EPV75_03290, ilvE (EPV75_04920).
6) New starting compound: 2-Oxobutanoate => (S)-2-Aceto-2-hydroxybutanoate. Pyruvate + 2-Oxobutanoate <=> (S)-2-Aceto-2-hydroxybutanoate + CO2 (R08648, EC 2.2.1.6). Catalysed by acetolactate synthase I/II/III large subunit: EPV75_00435, EPV75_03835, EPV75_11285; acetolactate synthase I/III small subunit: ilvN.
7) (S)-2-Aceto-2-hydroxybutanoate <=> (R)-3-Hydroxy-3-methyl-2-oxopentanoate (R05069, EC 1.1.1.86). Catalysed by ketol-acid reductoisomerase: ilvC.
8) (R)-3-Hydroxy-3-methyl-2-oxopentanoate <=> (R)-2,3-Dihydroxy-3-methylpentanoate. (R)-2,3-Dihydroxy-3-methylpentanoate + NADP+ <=> (R)-3-Hydroxy-3-methyl-2-oxopentanoate + NADPH + H+ (R05068, EC 1.1.1.86). Catalysed by ketol-acid reductoisomerase: ilvC.
9) (R)-2,3-Dihydroxy-3-methylpentanoate => (S)-3-Methyl-2-oxopentanoic acid. (R)-2,3-Dihydroxy-3-methylpentanoate <=> (S)-3-Methyl-2-oxopentanoic acid + H2O (R05070, EC 4.2.1.9). Catalysed by dihydroxy-acid dehydratase: EPV75_03645.
10) (S)-3-Methyl-2-oxopentanoic acid => L-Isoleucine. L-Isoleucine + 2-Oxoglutarate <=> (S)-3-Methyl-2-oxopentanoic acid + L-Glutamate (R02199, EC 2.6.1.42). Catalysed by branched-chain amino acid aminotransferase: EPV75_03290, ilvE.

[Reaction sequence 2]
1) 3-Methyl-2-oxobutanoic acid + Acetyl-CoA => alpha-Isopropylmalate. alpha-Isopropylmalate + CoA <=> Acetyl-CoA + 3-Methyl-2-oxobutanoic acid + H2O (R01213, EC 2.3.3.13). Catalysed by 2-isopropylmalate synthase: EPV75_03705, EPV75_10370.
2) alpha-Isopropylmalate <=> (2R,3S)-3-Isopropylmalate. alpha-Isopropylmalate <=> 2-Isopropylmaleate + H2O (R03968, EC 4.2.1.33). Catalysed by 3-isopropylmalate/(R)-2-methylmalate dehydratase large subunit: leuC (EPV75_04530); 3-isopropylmalate/(R)-2-methylmalate dehydratase small subunit: leuD (EPV75_04535). Then: (2R,3S)-3-Isopropylmalate <=> 2-Isopropylmaleate + H2O (R04001, EC 4.2.1.33). Catalysed by 3-isopropylmalate/(R)-2-methylmalate dehydratase large subunit: leuC; 3-isopropylmalate/(R)-2-methylmalate dehydratase small subunit: leuD.
3) (2R,3S)-3-Isopropylmalate => 4-Methyl-2-oxopentanoate. (2R,3S)-3-Isopropylmalate + NAD+ <=> (2S)-2-Isopropyl-3-oxosuccinate + NADH + H+ (R04426, EC 1.1.1.85). Catalysed by 3-isopropylmalate dehydrogenase: leuB (EPV75_04540). Then: 4-Methyl-2-oxopentanoate + CO2 <=> (2S)-2-Isopropyl-3-oxosuccinate (R01652). Non-enzymatic.

[Reaction sequence 3 (genes listed for only part of it)]
1) Pyruvate => (R)-2-Methylmalate. Reaction R07399. No gene is listed for this step.
2) (R)-2-Methylmalate => 2-Methylmaleate. (R)-2-Methylmalate <=> 2-Methylmaleate + H2O (R03896, EC 4.2.1.35). Catalysed by 3-isopropylmalate/(R)-2-methylmalate dehydratase large subunit: leuC; 3-isopropylmalate/(R)-2-methylmalate dehydratase small subunit: leuD.
3) 2-Methylmaleate => D-erythro-3-Methylmalate. 2-Methylmaleate + H2O <=> D-erythro-3-Methylmalate (R03898, EC 4.2.1.35). Catalysed by 3-isopropylmalate/(R)-2-methylmalate dehydratase large subunit: leuC; 3-isopropylmalate/(R)-2-methylmalate dehydratase small subunit: leuD.
4) D-erythro-3-Methylmalate => 2-Oxobutanoate. 2-Oxobutanoate + CO2 + NADH + H+ <=> D-erythro-3-Methylmalate + NAD+ (R00994, EC 1.1.1.85). Catalysed by 3-isopropylmalate dehydrogenase: leuB.

[Further reactions]
* L-Threonine => 2-Oxobutanoate. L-Threonine <=> 2-Oxobutanoate + Ammonia (R00996, EC 4.3.1.19). Catalysed by threonine dehydratase: ilvA (EPV75_08430).
* L-Leucine <=> 4-Methyl-2-oxopentanoate. L-Leucine + 2-Oxoglutarate <=> 4-Methyl-2-oxopentanoate + L-Glutamate (R01090, EC 2.6.1.42). Catalysed by branched-chain amino acid aminotransferase: EPV75_03290, ilvE.

This pathway is Valine, leucine and isoleucine biosynthesis - Hydrogenovibrio thermophilus.
KEGG pathway htr00290
Class: Metabolism > Amino acid metabolism

[Modules complete in this genome]
* Valine/isoleucine biosynthesis, pyruvate => valine / 2-oxobutanoate => isoleucine (M00019)
* Isoleucine biosynthesis, threonine => 2-oxobutanoate => isoleucine (M00570)
* Leucine biosynthesis, 2-oxoisovalerate => 2-oxoisocaproate (M00432)
